Organism: Anoxybacillus tengchongensis. Proteins placed by automatic annotation (unreviewed entries).

Sub-pathway: L-glutamate 5-semialdehyde from L-glutamate
Step 1 of 2: glutamate 5-kinase (EC 2.7.2.11). Genes: proB (HNQ82_001318, A0A7W9YQZ1)
  L-glutamate + ATP = L-glutamyl 5-phosphate + ADP [RHEA:14877]
Step 2 of 2: glutamate-5-semialdehyde dehydrogenase (EC 1.2.1.41). Genes: proA (HNQ82_001319, A0A7W9YQR9)
  L-glutamate 5-semialdehyde + phosphate + NADP(+) = L-glutamyl 5-phosphate + NADPH + H(+) [RHEA:19541]

Sub-pathway: L-glutamate 5-semialdehyde from L-ornithine
Step 1 of 1: ornithine aminotransferase (EC 2.6.1.13). Genes: rocD (HNQ82_001479, A0A7W9YQW8)
  a 2-oxocarboxylate + L-ornithine = L-glutamate 5-semialdehyde + an L-alpha-amino acid [RHEA:13877]

Sub-pathway: L-proline from L-glutamate 5-semialdehyde
Step 1 of 1: pyrroline-5-carboxylate reductase (EC 1.5.1.2). Genes: proC (HNQ82_000039, A0A7W9YNF8), proC (HNQ82_000204, A0A7W9YNQ5)
  L-proline + NADP(+) = (S)-1-pyrroline-5-carboxylate + NADPH + 2 H(+) [RHEA:14109]
  L-proline + NAD(+) = (S)-1-pyrroline-5-carboxylate + NADH + 2 H(+) [RHEA:14105]

Pathway: L-proline biosynthesis (amino-acid biosynthesis) in Anoxybacillus tengchongensis.
